MapMan bin: Photosynthesis > photophosphorylation > cyclic electron flow > PGR5/PGRL1 complex
Species: Arabidopsis thaliana
Database: MapMan bin assignment (Mercator4 X4, Ensembl Plants 39)
Identifier: 1.1.6.1
Parent bin: Photosynthesis > photophosphorylation > cyclic electron flow
Child terms with annotated genes: Photosynthesis > photophosphorylation > cyclic electron flow > PGR5/PGRL1 complex > PGR5-like component (1); Photosynthesis > photophosphorylation > cyclic electron flow > PGR5/PGRL1 complex > PGRL1-like component (2)

Photosynthesis > photophosphorylation > cyclic electron flow > PGR5/PGRL1 complex > PGR5-like component (1):
- PGR5 (proton gradient regulation 5)

Photosynthesis > photophosphorylation > cyclic electron flow > PGR5/PGRL1 complex > PGRL1-like component (2):
- PGR5-LIKE A (PGR5-LIKE A)
- PGRL1B (PGR5-like B)
